# Phosphonate and phosphinate metabolism - Molossus molossus (Pallas's mastiff bat)
KEGG pathway mmf00440
Organism: Molossus molossus (Pallas's mastiff bat) (Eukaryotes > Animals > Mammals > Chiroptera)
Derived from the reference map by orthology, which does not show that the pathway is active here.
Class: Metabolism > Metabolism of other amino acids

Reactions:
2-Aminoethylphosphonate => CMP-2-aminoethylphosphonate. CTP + 2-Aminoethylphosphonate <=> Diphosphate + CMP-2-aminoethylphosphonate (R04247, EC 2.7.7.14). Catalysed by ethanolamine-phosphate cytidylyltransferase: PCYT2 (118634627).
CMP-2-aminoethylphosphonate => Diacylglyceryl-2-aminoethylphosphonate. CMP-2-aminoethylphosphonate + 1,2-Diacyl-sn-glycerol <=> CMP + Diacylglyceryl-2-aminoethylphosphonate (R04920, EC 2.7.8.1). Catalysed by ethanolaminephosphotransferase: SELENOI (118631148); choline/ethanolamine phosphotransferase: CEPT1 (118637260).
N-Trimethyl-2-aminoethylphosphonate => CMP-N-trimethyl-2-aminoethylphosphonate. CTP + N-Trimethyl-2-aminoethylphosphonate <=> Diphosphate + CMP-N-trimethyl-2-aminoethylphosphonate (R02590, EC 2.7.7.15). Catalysed by choline-phosphate cytidylyltransferase: PCYT1B (118636296), PCYT1A (118617141).
CMP-N-trimethyl-2-aminoethylphosphonate => Diacylglyceryl-N-trimethyl-2-aminoethylphosphonate. CMP-N-trimethyl-2-aminoethylphosphonate + 1,2-Diacyl-sn-glycerol <=> CMP + Diacylglyceryl-N-trimethyl-2-aminoethylphosphonate (R04922, EC 2.7.8.2). Catalysed by diacylglycerol cholinephosphotransferase: CHPT1 (118624271); choline/ethanolamine phosphotransferase: CEPT1.
